Pathway: Alanine, aspartate and glutamate metabolism - Chryseobacterium gambrini
KEGG pathway cgam00250
Organism: Chryseobacterium gambrini (Prokaryotes > Bacteria > Bacteroidota > Chryseobacterium)
The steps and any description are KEGG's general ones. This genome's genes are matched to them by orthology.
Only part of this genome's gene assignments is listed here.
Class: Metabolism > Amino acid metabolism

Reactions
  L-Glutamate <=> Ammonia + 2-Oxoglutarate. L-Glutamate + NADP+ + H2O <=> 2-Oxoglutarate + Ammonia + NADPH + H+ (R00248, EC 1.4.1.4). Catalysed by glutamate dehydrogenase (NADP+): gdhA (PFY09_12310).
  L-Glutamine => Ammonia + L-Glutamate. L-Glutamine + H2O <=> L-Glutamate + Ammonia (R00256, EC 6.3.5.5). Catalysed by carbamoyl-phosphate synthase large subunit: carB (PFY09_00600); carbamoyl-phosphate synthase small subunit: PFY09_00595.
  L-Glutamine => Carbamoyl phosphate. 2 ATP + L-Glutamine + HCO3- + H2O <=> 2 ADP + Orthophosphate + L-Glutamate + Carbamoyl phosphate (R00575, EC 6.3.5.5). Catalysed by carbamoyl-phosphate synthase large subunit: carB; carbamoyl-phosphate synthase small subunit: PFY09_00595.
  L-Glutamine => D-Glucosamine 6-phosphate. L-Glutamine + D-Fructose 6-phosphate <=> L-Glutamate + D-Glucosamine 6-phosphate (R00768, EC 2.6.1.16). Catalysed by glutamine---fructose-6-phosphate transaminase (isomerizing): glmS (PFY09_17860).
  L-Glutamine => 5-Phosphoribosylamine. 5-Phosphoribosylamine + Diphosphate + L-Glutamate <=> L-Glutamine + 5-Phospho-alpha-D-ribose 1-diphosphate + H2O (R01072, EC 2.4.2.14). Catalysed by amidophosphoribosyltransferase: purF (PFY09_02395).
  (S)-1-Pyrroline-5-carboxylate <=> L-Glutamate. (S)-1-Pyrroline-5-carboxylate + NAD+ + 2 H2O <=> L-Glutamate + NADH + H+ (R00707, EC 1.2.1.88). Catalysed by 1-pyrroline-5-carboxylate dehydrogenase: pruA (PFY09_06135).
  (S)-1-Pyrroline-5-carboxylate <=> L-Glutamate. (S)-1-Pyrroline-5-carboxylate + NADP+ + 2 H2O <=> L-Glutamate + NADPH + H+ (R00708, EC 1.2.1.88). Catalysed by 1-pyrroline-5-carboxylate dehydrogenase: pruA.
  L-Aspartate <=> Oxaloacetate. L-Aspartate + 2-Oxoglutarate <=> Oxaloacetate + L-Glutamate (R00355, EC 2.6.1.1). Catalysed by aspartate aminotransferase: PFY09_01550.
  L-Aspartate => Oxaloacetate. L-Aspartate + H2O + Oxygen <=> Oxaloacetate + Ammonia + Hydrogen peroxide (R00357, EC 1.4.3.16). Catalysed by L-aspartate oxidase: nadB (PFY09_14450).
  L-Aspartate => Fumarate. L-Aspartate <=> Fumarate + Ammonia (R00490, EC 4.3.1.1). Catalysed by aspartate ammonia-lyase: aspA (PFY09_18945).
  L-Aspartate <=> L-Asparagine. ATP + L-Aspartate + L-Glutamine + H2O <=> AMP + Diphosphate + L-Asparagine + L-Glutamate (R00578, EC 6.3.5.4). Catalysed by asparagine synthase (glutamine-hydrolysing): asnB (PFY09_14670), asnB (PFY09_18095).
  N6-(1,2-Dicarboxyethyl)-AMP => Fumarate. N6-(1,2-Dicarboxyethyl)-AMP <=> Fumarate + AMP (R01083, EC 4.3.2.2). Catalysed by adenylosuccinate lyase: purB (PFY09_04720).
  L-Aspartate => N-(L-Arginino)succinate. ATP + L-Citrulline + L-Aspartate <=> AMP + Diphosphate + N-(L-Arginino)succinate (R01954, EC 6.3.4.5). Catalysed by argininosuccinate synthase: argG (PFY09_00515).
  N-(L-Arginino)succinate => Fumarate. N-(L-Arginino)succinate <=> Fumarate + L-Arginine (R01086, EC 4.3.2.1). Catalysed by argininosuccinate lyase: argH (PFY09_00545).
